L-threonine degradation via propanoate pathway in Clostridium puniceum

Class: Amino-acid degradation. Proteins placed by automatic annotation (unreviewed entries).

Sub-pathway: propanoate from L-threonine
Step 1 of 4: threonine ammonia-lyase (EC 4.3.1.19). Genes: tdcB (CLPUN_12180, A0A1S8TTP4)
  L-threonine = 2-oxobutanoate + NH4(+) [RHEA:22108]
